Molybdopterin biosynthesis in Stieleria maiorica

Class: Cofactor biosynthesis. Proteins placed by automatic annotation (unreviewed entries).

Member: molybdopterin adenylyltransferase (EC 2.7.7.75). Genes: mog (Mal15_27720, A0A5B9MI92)
  molybdopterin + ATP + H(+) = adenylyl-molybdopterin + diphosphate [RHEA:31331]
Member: molybdopterin molybdotransferase (EC 2.10.1.1). Genes: moeA (Mal15_00080, A0A5B9M4K8)
  adenylyl-molybdopterin + molybdate = Mo-molybdopterin + AMP + H(+) [RHEA:35047]
Member: GTP 3',8-cyclase (EC 4.1.99.22). Genes: moaA_1 (Mal15_45810, A0A5B9MKH0)
  GTP + AH2 + S-adenosyl-L-methionine = (8S)-3',8-cyclo-7,8-dihydroguanosine 5'-triphosphate + 5'-deoxyadenosine + L-methionine + A + H(+) [RHEA:49576]
Other members. Genes: moaD (Mal15_12750, A0A5B9MDB1), moaC (Mal15_48940, A0A5B9MPJ2)
